Organism: Physcomitrium patens
Source: MapMan bin assignment (PLAZA 5.0)

De novo (6):
LOC112291215, Pp3c17_5360, LOC112294378, LOC112283572, LOC112287991, LOC112282887

Salvage (1):
LOC112278448

MapMan bin: Carbohydrate metabolism > nucleotide sugar biosynthesis > GDP-L-fucose biosynthesis
Identifier: 3.13.2
Parent bin: Carbohydrate metabolism > nucleotide sugar biosynthesis
Child terms with annotated genes: Carbohydrate metabolism > nucleotide sugar biosynthesis > GDP-L-fucose biosynthesis > de novo biosynthesis (6); Carbohydrate metabolism > nucleotide sugar biosynthesis > GDP-L-fucose biosynthesis > salvage biosynthesis (1)
